EMBL GEMs Actibacterium mucosum KCTC 23349: Citric Acid Cycle
Organism: Actibacterium mucosum KCTC 23349
11 reactions and 12 genes.
The model file names no subsystems; reactions are grouped by the subsystem or pathway that their identifiers have in BiGG, VMH, KEGG or MetaCyc, so a group may be only a fragment of its pathway.

1. Oxoglutarate dehydrogenase (dihydrolipoamide S-succinyltransferase), EC 2.3.1.61
   CoA + S Succinyldihydrolipoamide => Succinyl-CoA + Dihydrolipoamide  (cytosol)
   Genes: WP_035260178.1

2. Succinyl-CoA synthetase (ADP-forming), EC 6.2.1.5
   ATP + CoA + Succinate <=> ADP + Phosphate + Succinyl-CoA  (cytosol)
   Genes: WP_035260183.1 and WP_035260185.1

3. Fumarase, EC 4.2.1.2
   Fumarate + H2O <=> L-Malate  (cytosol)
   Genes: WP_035257823.1

4. Malate dehydrogenase, EC 1.1.1.37
   L-Malate + NAD+ <=> H+ + NADH + Oxaloacetate  (cytosol)
   Genes: WP_035260192.1

5. Citrate synthase, EC 2.3.3.3
   Acetyl-CoA + H2O + Oxaloacetate => Citrate + CoA + H+  (cytosol)
   Genes: WP_035261312.1

6. Aconitase, EC 4.2.1.3
   Citrate <=> Isocitrate  (cytosol)
   Genes: WP_035255322.1 or WP_035261425.1

7. Aconitase (half-reaction B, Isocitrate hydro-lyase), EC 4.2.1.3
   Cis-Aconitate + H2O <=> Isocitrate  (cytosol)
   Genes: WP_035255322.1 or WP_035261425.1

8. Isocitrate dehydrogenase (NADP), EC 1.1.1.42
   Isocitrate + NADP+ <=> 2-Oxoglutarate + CO2 + NADPH  (cytosol)
   Genes: WP_035259137.1

9. 2-Oxogluterate dehydrogenase, EC 2.3.1.61
   2-Oxoglutarate + CoA + NAD+ => CO2 + NADH + Succinyl-CoA  (cytosol)
   Genes: WP_035260178.1 and WP_035260180.1 and WP_035260958.1

10. Aconitase (half-reaction A, Citrate hydro-lyase), EC 4.2.1.3
   Citrate <=> Cis-Aconitate + H2O  (cytosol)
   Genes: WP_035255322.1 or WP_035261425.1

11. Citrate lyase, EC 4.1.3.6
   Citrate => Acetate + Oxaloacetate  (cytosol)
   Genes: WP_035262470.1